Organism: Solanum lycopersicum
Source: MapMan bin assignment (PLAZA 5.0)

Component PFD1 (1):
LOC101266140

Component PFD2 (1):
- Solyc06g053460.3

Component PFD3 (1):
Solyc05g053390.4

Component PFD4 (1):
LOC101260870

Component PFD5 (1):
- LOC101244107 (probable prefoldin subunit 5)

Component PFD6 (1):
- LOC101265944 (prefoldin subunit 6)

MapMan bin: Cytoskeleton organisation > actin and tubulin folding > Prefoldin co-chaperone complex
Identifier: 20.3.2
Parent bin: Cytoskeleton organisation > actin and tubulin folding
Child terms with annotated genes: Cytoskeleton organisation > actin and tubulin folding > Prefoldin co-chaperone complex > component PFD1 (1); Cytoskeleton organisation > actin and tubulin folding > Prefoldin co-chaperone complex > component PFD2 (1); Cytoskeleton organisation > actin and tubulin folding > Prefoldin co-chaperone complex > component PFD3 (1); Cytoskeleton organisation > actin and tubulin folding > Prefoldin co-chaperone complex > component PFD4 (1); Cytoskeleton organisation > actin and tubulin folding > Prefoldin co-chaperone complex > component PFD5 (1); Cytoskeleton organisation > actin and tubulin folding > Prefoldin co-chaperone complex > component PFD6 (1)
